Organism: Aureobasidium pullulans EXF-150. Proteins placed by automatic annotation (unreviewed entries).

Member: gluconokinase (EC 2.7.1.12). Genes: M438DRAFT_284348 (A0A074XAR9), M438DRAFT_349466 (A0A074XCJ6)
  D-gluconate + ATP = 6-phospho-D-gluconate + ADP + H(+) [RHEA:19433]

Pathway: D-gluconate degradation (carbohydrate acid metabolism) in Aureobasidium pullulans EXF-150.
